Escherichia marmotae RHBSTW-00777

Carbohydrate-active enzymes of this genome, by CAZy family (locus or protein name [GenBank protein]).
Taxonomy ID: 1499973
Lineage: cellular organisms; Bacteria; Pseudomonadati; Pseudomonadota; Gammaproteobacteria; Enterobacterales; Enterobacteriaceae; Escherichia
Glycoside Hydrolases (GH) in 47 proteins; GlycosylTransferases (GT) in 49 proteins; Carbohydrate Esterases (CE) in 3 proteins; Carbohydrate-Binding Modules (CBM) in 8 proteins

GH1
  HV276_02535 [QLX28660.1]
  HV276_18550 (BglA) [QLX31593.1]
GH2
  HV276_05290 [QLX29160.1]
  HV276_10775 (UidA) [QLX30163.1]
  HV276_19595 (EbgA) [QLX31790.1]
GH3
  HV276_09055 (NagZ) [QLX29854.1]
  HV276_15030 (BglX) [QLX30928.1]
GH4
  HV276_01960 (MelA) [QLX28553.1]
  HV276_10250 (CelF) [QLX30069.1]
GH8
  HV276_21790 (BcsZ) [QLX32596.1]
GH13
  HV276_13355 (AmyA) [QLX30630.1]
  HV276_02620 (TreC) [QLX28676.1]
  HV276_22010 (MalS) [QLX32239.1]
GH19
  HV276_01505 [QLX28466.1]
  HV276_16630 [QLX31235.1]
GH23
  HV276_03225 (SltY) [QLX28782.1]
  HV276_12995 (EmtA) [QLX30566.1]
  HV276_09710 [QLX29968.1]
  HV276_18930 (MltC) [QLX32575.1]
  HV276_17100 (MltF) [QLX31327.1]
GH23+CBM50+CBM50
  HV276_04305 (MltD) [QLX28979.1]
GH24
  HV276_13510 (RrrD) [QLX30658.1]
  HV276_11790 (RrrD) [QLX30344.1]
  HV276_07735 [QLX29609.1]
GH25
  HV276_12000 [QLX30379.1]
  HV276_11995 [QLX30378.1]
  HV276_14875 [QLX30899.1]
GH31
  HV276_00220 (YicI) [QLX28238.1]
GH37
  HV276_12950 [QLX30557.1]
  HV276_21715 (TreF) [QLX32184.1]
GH42
  HV276_07550 [QLX29573.1]
GH63
  HV276_19615 (YgjK) [QLX31794.1]
GH73
  HV276_08930 (FlgJ) [QLX29831.1]
  HV276_22005 [QLX32238.1]
GH77
  HV276_21150 (MalQ) [QLX32077.1]
GH102
  HV276_18175 (MltA) [QLX31524.1]
GH103
  HV276_17635 (MltB) [QLX31420.1]
GH104
  HV276_14605 [QLX30851.1]
GH108
  HV276_12460 [QLX30468.1]
GH186
  HV276_08775 (MdoG) [QLX32482.1]
  HV276_11510 (OpgD) [QLX30293.1]
GHnc
  HV276_23565 [QLX32708.1]
  HV276_23330 (fragment) [QLX32650.1]
  HV276_09005 (YceG) [QLX29846.1]
GT2
  HV276_08160 (BcsA) [QLX29691.1]
  HV276_08780 (MdoH) [QLX29802.1]
  HV276_05375 [QLX29176.1]
  HV276_14290 [QLX30792.1]
  HV276_14415 (WcaA) [QLX30816.1]
  HV276_14295 [QLX30793.1]
  HV276_00415 (WaaH) [QLX28276.1]
  HV276_14395 (WcaE) [QLX30812.1]
  HV276_15620 (ArnC) [QLX31042.1]
  HV276_14495 [QLX30830.1]
  HV276_21800 (BcsA) [QLX32200.1]
GT2+GT25
  HV276_04605 [QLX29032.1]
GT4
  HV276_00340 (RfaG) [QLX28261.1]
  HV276_14405 (WcaC) [QLX30814.1]
  HV276_00380 [QLX28269.1]
  HV276_14340 (WcaL) [QLX30802.1]
  HV276_14280 [QLX30790.1]
  HV276_14370 (WcaI) [QLX30808.1]
  HV276_14275 [QLX30789.1]
  HV276_00355 (WaaB) [QLX28264.1]
GT5
  HV276_21255 (GlgA) [QLX32097.1]
GT8
  HV276_00365 (RfaJ) [QLX28266.1]
  HV276_00360 (WaaO) [QLX28265.1]
  HV276_00350 [QLX28263.1]
GT9
  HV276_00335 (RfaQ) [QLX28260.1]
  HV276_00395 (RfaF) [QLX28272.1]
  HV276_00390 (RfaC) [QLX28271.1]
GT19
  HV276_04155 (LpxB) [QLX28956.1]
GT20
  HV276_13195 (OtsA) [QLX30605.1]
GT26
  HV276_22635 (RffM) [QLX32349.1]
GT28
  HV276_03685 (MurG) [QLX28867.1]
GT30
  HV276_00330 (WaaA) [QLX28259.1]
GT35
  HV276_21250 (GlgP) [QLX32096.1]
  HV276_21155 (MalP) [QLX32078.1]
GT51
  HV276_03990 (MrcB) [QLX28925.1]
  HV276_16935 (PbpC) [QLX31294.1]
  HV276_20190 (MtgA) [QLX31902.1]
  HV276_21035 (MrcA) [QLX32054.1]
GT56
  HV276_22645 (RffT) [QLX32351.1]
GT73
  HV276_00375 (WaaZ) [QLX28268.1]
GT83
  HV276_15635 (ArnT) [QLX31045.1]
GT107+GT107
  HV276_18990 [QLX31674.1]
GT119
  HV276_03680 (FtsW) [QLX28866.1]
  HV276_06540 (MrdB) [QLX29401.1]
GT120
  HV276_22640 (WzyE) [QLX32350.1]
GT121
  HV276_00385 (RfaL) [QLX28270.1]
GT140
  HV276_19005 [QLX31677.1]
GTnc
  HV276_06220 (NrfB) [QLX29339.1]
CE8
  HV276_07215 [QLX29512.1]
CE9
  HV276_06725 (NagA) [QLX29428.1]
CE11
  HV276_03715 (LpxC) [QLX28873.1]
CBM34+GH13
  HV276_05545 (MalZ) [QLX29210.1]
CBM48+GH13
  HV276_21270 (GlgB) [QLX32100.1]
  HV276_21265 (GlgX) [QLX32099.1]
CBM50
  HV276_09350 (MepM) [QLX29905.1]
  HV276_17855 (NlpD) [QLX31461.1]
  HV276_17440 (KbP) [QLX31386.1]
  HV276_18370 [QLX31558.1]